# ABC transporters - Thermococcus kodakarensis
KEGG pathway tko02010
Organism: Thermococcus kodakarensis (Prokaryotes > Archaea > Methanobacteriota > Thermococcus)
Derived from the reference map by orthology, which does not show that the pathway is active here.
Class: Environmental Information Processing > Membrane transport

## Interactions and regulation (reference wiring, genes placed by orthology)
  Key: -> activation, -| inhibition, => induced expression, =| repressed expression, --- binding, -+- dissociation, ..> indirect effect, -/- lost interaction, ... state change.
  Orthophosphate is linked to the complex of TK1868 [pstB] + TK1867 [pstA] + TK1866 [pstC] + TK1864 [pstS] (relation type not given)
  Molybdate/Tungstate is linked to the complex of TK0021 [wtpC] + TK0018 [wtpB] + TK0015 [wtpA] (relation type not given)
  Thiamine is linked to the complex of TK0158 [thiQ] + TK0159 [thiP] + TK0757 [thiB] (relation type not given)
  Fe3+ is linked to the complex of TK0572 [afuC] + TK0571 [afuB] + TK0570 [afuA] (relation type not given)
  Molybdate is linked to the complex of TK0719 [modC] + TK0718 [modB] + TK0717 [modA] (relation type not given)
  Ciprofloxacin/Norfloxacin/Moxifloxacin is linked to the complex of TK0694 [fluoroquinolone transport system ATP-binding protein] + TK0693 [fluoroquinolone transport system permease protein] + TK0692 [fluoroquinolone transport system permease protein] (relation type not given)
  Maltose/Maltodextrin is linked to TK1775 [msmX] (relation type not given)
  Galactose oligosaccharide/Cyclomaltodextrin/Maltodextrin is linked to the complex of TK1775 [msmX] + TK1773 [ganQ] + TK1772 [ganP] + TK1771 [cycB] (relation type not given)
  Melibiose/Raffinose/Isomaltotriose is linked to TK1775 [msmX] (relation type not given)
  Mannitol/D-Sorbitol is linked to TK1775 [msmX] (relation type not given)
  Sucrose/Maltose/alpha,alpha-Trehalose is linked to TK1775 [msmX] (relation type not given)
  Cellobiose is linked to TK1775 [msmX] (relation type not given)
  alpha-1,5-L-Arabinobiose/alpha-1,5-L-Arabinotriose/alpha-1,5-L-Arabinotetraose is linked to TK1775 [msmX] (relation type not given)
  Chitobiose is linked to TK1775 [msmX] (relation type not given)
  D-Glucose/D-Mannose is linked to TK1775 [msmX] (relation type not given)
  Adenosine/Inosine/Uridine is linked to the complex of TK0657 [bmpA] + TK0660 [nupC] + TK0658 [nupA] + TK0659 [nupB] (relation type not given)
  Cobalt ion is linked to the complex of TK1105 [cbiQ] + TK1103 [cbiM] + TK1106 [cbiO] + TK1104 [cbiN] (relation type not given)
  Nickel is linked to the complex of TK1105 [cbiQ] + TK1103 [cbiM] + TK1106 [cbiO] (relation type not given)
  Biotin is linked to TK0748 [bioY] (relation type not given)
  Biotin is linked to the complex of TK0745 [ecfT] + TK1181 [ecfA1] + TK0748 [bioY] + TK0746 [ecfA2] (relation type not given)

## Genes
  TK0015: ABC-type molybdate transport system [K15495]
  TK0018: ABC-type sulfate transport system [K15496]
  TK0021: ABC-type sulfate transport system [K15497; EC 7.3.2.5, 7.3.2.6]
  TK0717: ABC-type molybdate transport system [K02020]
  TK0718: ABC-type molybdate transport system [K02018]
  TK0719: ABC-type molybdate transport system [K02017; EC 7.3.2.5]
  TK0570: ABC-type iron(III) transport system [K02012]
  TK0571: ABC-type iron(III) transport system [K02011]
  TK0572: ABC-type iron(III) transport system [K02010; EC 7.2.2.7]
  TK0757: ABC-type thiamine transport system [K02064]
  TK0159: ABC-type iron(III) transport system [K02063]
  TK0158: ABC-type iron(III) transport system [K02062; EC 7.6.2.15]
  TK1775: ABC-type maltdextrin transport system [K10112; EC 7.5.2.-]
  TK1771: ABC-type maltodextrin transport system [K15770]
  TK1772: ABC-type maltodextrin transport system [K15771]
  TK1773: ABC-type maltodextrin transport system [K15772]
  TK0657: ABC-type transport system [K07335]
  TK0659: ABC-type transport system [K23535]
  TK0660: ABC-type transport system [K23536]
  TK0658: ABC-type transport system [K23537]
  TK1864: ABC-type phosphate transport system [K02040]
  TK1866: ABC-type phosphate transport system [K02037]
  TK1867: ABC-type phosphate transport system [K02038]
  TK1868: ABC-type phosphate transport system [K02036; EC 7.3.2.1]
  TK1104: hypothetical membrane protein [K02009]
  TK1103: ABC-type cobalt transport system [K02007]
  TK1105: ABC-type cobalt transport system [K02008]
  TK1106: ABC-type cobalt transport system [K02006]
  TK0748: biotin biosynthesis protein BioY [K03523]
  TK0745: ABC-type cobalt transport system [K16785]
  TK1181: ABC-type cobalt transport system [K16786; EC 7.-.-.-]
  TK0746: ABC-type cobalt transport system [K16787; EC 7.-.-.-]
  TK0692: predicted permease [K16905]
  TK0693: hypothetical membrane protein [K16906]
  TK0694: ABC-type multidrug transport system [K16907; EC 7.6.2.-]
